Organism: Spiroplasma chrysopicola DF-1, genome GCF_000400935.1 (Mycoplasmota); 3 of 7 orthologous groups of one pathway present.

- Dut2, Dimeric dUTPase (COG4508; EC 3.6.1.23): SCHRY_RS01460 (WP_016338699.1, 169 aa)
- ThyA, Thymidylate synthase (COG0207; EC 2.1.1.45): SCHRY_RS01835 (WP_016338773.1, 289 aa)
- Tmk, Thymidylate kinase (COG0125; EC 2.7.4.9): SCHRY_RS00050 (WP_016338423.1, 214 aa)
Not found in this genome: NrdD (COG1328), Dcd (COG0717), Dut (COG0756), ThyX (COG1351)

Pathway or system: Thymidylate biosynthesis.
